A KEGG organism pathway
Organism: Chromobacterium rhizoryzae (Prokaryotes > Bacteria > Betaproteobacteria > Chromobacterium)
Derived from the reference map by orthology, which does not show that the pathway is active here.

## Reaction sequence 1
1. 5-Phospho-alpha-D-ribose 1-diphosphate + L-Glutamine => 5-Phosphoribosylamine. 5-Phosphoribosylamine + Diphosphate + L-Glutamate <=> L-Glutamine + 5-Phospho-alpha-D-ribose 1-diphosphate + H2O (R01072, EC 2.4.2.14). Catalysed by amidophosphoribosyltransferase: D1345_11190.
2. 5-Phosphoribosylamine => 5'-Phosphoribosylglycinamide. ATP + 5-Phosphoribosylamine + Glycine <=> ADP + Orthophosphate + 5'-Phosphoribosylglycinamide (R04144, EC 6.3.4.13). Catalysed by phosphoribosylamine---glycine ligase: D1345_21340.
3. 5'-Phosphoribosylglycinamide => 5'-Phosphoribosyl-N-formylglycinamide. 10-Formyltetrahydrofolate + 5'-Phosphoribosylglycinamide <=> Tetrahydrofolate + 5'-Phosphoribosyl-N-formylglycinamide (R04325, EC 2.1.2.2). Catalysed by phosphoribosylglycinamide formyltransferase 1: D1345_04200. Alternatively: Formate + ATP + 5'-Phosphoribosylglycinamide <=> ADP + Orthophosphate + 5'-Phosphoribosyl-N-formylglycinamide (R06974, EC 6.3.1.21). Catalysed by phosphoribosylglycinamide formyltransferase 2: D1345_03570.
4. 5'-Phosphoribosyl-N-formylglycinamide => 2-(Formamido)-N1-(5'-phosphoribosyl)acetamidine. ATP + 5'-Phosphoribosyl-N-formylglycinamide + L-Glutamine + H2O <=> ADP + Orthophosphate + 2-(Formamido)-N1-(5'-phosphoribosyl)acetamidine + L-Glutamate (R04463, EC 6.3.5.3). Catalysed by phosphoribosylformylglycinamidine synthase: D1345_12230.
5. 2-(Formamido)-N1-(5'-phosphoribosyl)acetamidine => Aminoimidazole ribotide. ATP + 2-(Formamido)-N1-(5'-phosphoribosyl)acetamidine <=> ADP + Orthophosphate + Aminoimidazole ribotide (R04208, EC 6.3.3.1). Catalysed by phosphoribosylformylglycinamidine cyclo-ligase: D1345_04210.
6. Aminoimidazole ribotide => 5-Carboxyamino-1-(5-phospho-D-ribosyl)imidazole. ATP + Aminoimidazole ribotide + HCO3- <=> ADP + Orthophosphate + 5-Carboxyamino-1-(5-phospho-D-ribosyl)imidazole (R07404, EC 6.3.4.18). Catalysed by 5-(carboxyamino)imidazole ribonucleotide synthase: D1345_00410.
7. 5-Carboxyamino-1-(5-phospho-D-ribosyl)imidazole <=> 1-(5-Phospho-D-ribosyl)-5-amino-4-imidazolecarboxylate (R07405, EC 5.4.99.18). Catalysed by 5-(carboxyamino)imidazole ribonucleotide mutase: purE (D1345_00415).
8. 1-(5-Phospho-D-ribosyl)-5-amino-4-imidazolecarboxylate <=> 1-(5'-Phosphoribosyl)-5-amino-4-(N-succinocarboxamide)-imidazole. ATP + 1-(5-Phospho-D-ribosyl)-5-amino-4-imidazolecarboxylate + L-Aspartate <=> ADP + Orthophosphate + 1-(5'-Phosphoribosyl)-5-amino-4-(N-succinocarboxamide)-imidazole (R04591, EC 6.3.2.6). Catalysed by phosphoribosylaminoimidazole-succinocarboxamide synthase: D1345_00395.
9. 1-(5'-Phosphoribosyl)-5-amino-4-(N-succinocarboxamide)-imidazole <=> 1-(5'-Phosphoribosyl)-5-amino-4-imidazolecarboxamide. 1-(5'-Phosphoribosyl)-5-amino-4-(N-succinocarboxamide)-imidazole <=> Fumarate + 1-(5'-Phosphoribosyl)-5-amino-4-imidazolecarboxamide (R04559, EC 4.3.2.2). Catalysed by adenylosuccinate lyase: D1345_19105.
10. 1-(5'-Phosphoribosyl)-5-amino-4-imidazolecarboxamide => 1-(5'-Phosphoribosyl)-5-formamido-4-imidazolecarboxamide. 10-Formyltetrahydrofolate + 1-(5'-Phosphoribosyl)-5-amino-4-imidazolecarboxamide <=> Tetrahydrofolate + 1-(5'-Phosphoribosyl)-5-formamido-4-imidazolecarboxamide (R04560, EC 2.1.2.3). Catalysed by phosphoribosylaminoimidazolecarboxamide formyltransferase / IMP cyclohydrolase: purH (D1345_21350).
11. 1-(5'-Phosphoribosyl)-5-formamido-4-imidazolecarboxamide <=> IMP. IMP + H2O <=> 1-(5'-Phosphoribosyl)-5-formamido-4-imidazolecarboxamide (R01127, EC 3.5.4.10). Catalysed by phosphoribosylaminoimidazolecarboxamide formyltransferase / IMP cyclohydrolase: purH.

## Reaction sequence 2
1. IMP => Xanthosine 5'-phosphate. IMP + NAD+ + H2O <=> Xanthosine 5'-phosphate + NADH + H+ (R01130, EC 1.1.1.205). Catalysed by IMP dehydrogenase: D1345_17055.
2. Xanthosine 5'-phosphate => GMP. ATP + Xanthosine 5'-phosphate + Ammonia <=> AMP + Diphosphate + GMP (R01230, EC 6.3.5.2). Catalysed by GMP synthase (glutamine-hydrolysing): D1345_04810. Alternatively: ATP + Xanthosine 5'-phosphate + L-Glutamine + H2O <=> AMP + Diphosphate + GMP + L-Glutamate (R01231, EC 6.3.5.2). Catalysed by GMP synthase (glutamine-hydrolysing): D1345_04810.
3. GMP <=> GDP. ATP + GMP <=> ADP + GDP (R00332, EC 2.7.4.8). Catalysed by guanylate kinase: D1345_18770.
4. GDP <=> GTP. ATP + GDP <=> ADP + GTP (R00330, EC 2.7.4.6). Catalysed by nucleoside-diphosphate kinase: D1345_16220.

## Reaction sequence 3
1. IMP => N6-(1,2-Dicarboxyethyl)-AMP. GTP + IMP + L-Aspartate <=> GDP + Orthophosphate + N6-(1,2-Dicarboxyethyl)-AMP (R01135, EC 6.3.4.4). Catalysed by adenylosuccinate synthase: D1345_16150.
2. N6-(1,2-Dicarboxyethyl)-AMP => AMP. N6-(1,2-Dicarboxyethyl)-AMP <=> Fumarate + AMP (R01083, EC 4.3.2.2). Catalysed by adenylosuccinate lyase: D1345_19105.
3. AMP <=> ADP. ATP + AMP <=> 2 ADP (R00127, EC 2.7.4.3). Catalysed by adenylate kinase: D1345_04260.
4. ADP <=> ATP. ATP + NDP <=> ADP + Nucleoside triphosphate (R00331, EC 2.7.4.6). Catalysed by nucleoside-diphosphate kinase: D1345_16220.

## Reaction sequence 4
1. ADP => dADP. dADP + Thioredoxin disulfide + H2O <=> Thioredoxin + ADP (R02017, EC 1.17.4.1). Catalysed by ribonucleoside-diphosphate reductase alpha chain: D1345_13425, D1345_12265; ribonucleoside-diphosphate reductase beta chain: D1345_12285.
2. dADP <=> dATP. ATP + dADP <=> ADP + dATP (R01137, EC 2.7.4.6). Catalysed by nucleoside-diphosphate kinase: D1345_16220.
3. New starting compound: GDP => dGDP. dGDP + Thioredoxin disulfide + H2O <=> GDP + Thioredoxin (R02019, EC 1.17.4.1). Catalysed by ribonucleoside-diphosphate reductase alpha chain: D1345_13425, D1345_12265; ribonucleoside-diphosphate reductase beta chain: D1345_12285.
4. dGDP <=> dGTP. ATP + dGDP <=> ADP + dGTP (R01857, EC 2.7.4.6). Catalysed by nucleoside-diphosphate kinase: D1345_16220.
5. New starting compound: CDP => dCDP. dCDP + Thioredoxin disulfide + H2O <=> Thioredoxin + CDP (R02024, EC 1.17.4.1). Catalysed by ribonucleoside-diphosphate reductase alpha chain: D1345_13425, D1345_12265; ribonucleoside-diphosphate reductase beta chain: D1345_12285.
6. dCDP => dCTP. ATP + dCDP <=> ADP + dCTP (R02326, EC 2.7.4.6). Catalysed by nucleoside-diphosphate kinase: D1345_16220.
7. New starting compound: UDP => dUDP. dUDP + Thioredoxin disulfide + H2O <=> Thioredoxin + UDP (R02018, EC 1.17.4.1). Catalysed by ribonucleoside-diphosphate reductase alpha chain: D1345_13425, D1345_12265; ribonucleoside-diphosphate reductase beta chain: D1345_12285.
8. dUDP => dUTP. ATP + dUDP <=> ADP + dUTP (R02331, EC 2.7.4.6). Catalysed by nucleoside-diphosphate kinase: D1345_16220.

## Reaction sequence 5 (genes listed for only part of it)
1. Xanthine => Urate. Reaction R02103 or R02107. No gene is listed for this step.
2. Urate => 5-Hydroxyisourate. Reaction R02106 or R09514. No gene is listed for this step.
3. 5-Hydroxyisourate => 5-Hydroxy-2-oxo-4-ureido-2,5-dihydro-1H-imidazole-5-carboxylate. 5-Hydroxyisourate + H2O <=> 5-Hydroxy-2-oxo-4-ureido-2,5-dihydro-1H-imidazole-5-carboxylate (R06601, EC 3.5.2.17). Catalysed by 5-hydroxyisourate hydrolase: uraH (D1345_00865).
4. 5-Hydroxy-2-oxo-4-ureido-2,5-dihydro-1H-imidazole-5-carboxylate => (S)-Allantoin. 5-Hydroxy-2-oxo-4-ureido-2,5-dihydro-1H-imidazole-5-carboxylate <=> (S)-Allantoin + CO2 (R06604, EC 4.1.1.97). Catalysed by 2-oxo-4-hydroxy-4-carboxy-5-ureidoimidazoline decarboxylase: uraD (D1345_00880).
5. (S)-Allantoin <=> Allantoate. (S)-Allantoin + H2O <=> Allantoate (R02425, EC 3.5.2.5). Catalysed by allantoinase: puuE (D1345_00875).
6. Allantoate <=> Urea. Allantoate + H2O <=> (S)-Ureidoglycolate + Urea (R02422, EC 3.5.3.4). Catalysed by allantoicase: alc (D1345_00890).

## Reaction sequence 6 (genes listed for only part of it)
1. AMP => IMP. Reaction R00181. No gene is listed for this step.
2. IMP => Inosine. IMP + H2O <=> Inosine + Orthophosphate (R01126, EC 3.1.3.5). Catalysed by 5'-nucleotidase: D1345_22380; 5'-nucleotidase: D1345_14135; 5'/3'-nucleotidase: surE (D1345_03635); 5'-nucleotidase / UDP-sugar diphosphatase: D1345_06990.
3. From the substrate of step 1: AMP => Adenosine. AMP + H2O <=> Adenosine + Orthophosphate (R00183, EC 3.1.3.5). Catalysed by 5'-nucleotidase: D1345_22380; 5'-nucleotidase: D1345_14135; 5'/3'-nucleotidase: surE; 5'-nucleotidase / UDP-sugar diphosphatase: D1345_06990.
4. Adenosine => Inosine. Adenosine + H2O <=> Inosine + Ammonia (R01560, EC 3.5.4.4). Catalysed by purine-nucleoside/S-methyl-5'-thioadenosine phosphorylase / adenosine deaminase: pgeF (D1345_12260).
5. Inosine <=> Hypoxanthine. Inosine + Orthophosphate <=> Hypoxanthine + alpha-D-Ribose 1-phosphate (R01863, EC 2.4.2.1). Catalysed by purine-nucleoside phosphorylase: deoD (D1345_03535); purine-nucleoside/S-methyl-5'-thioadenosine phosphorylase / adenosine deaminase: pgeF.
6. Hypoxanthine => Xanthine. Reaction R01768 or R01769. No gene is listed for this step.
7. Xanthine => Urate. Reaction R02103 or R02107. No gene is listed for this step.

## Reaction sequence 7 (genes listed for only part of it)
1. GMP => Guanosine. GMP + H2O <=> Guanosine + Orthophosphate (R01227, EC 3.1.3.5). Catalysed by 5'-nucleotidase: D1345_22380; 5'-nucleotidase: D1345_14135; 5'/3'-nucleotidase: surE; 5'-nucleotidase / UDP-sugar diphosphatase: D1345_06990.
2. Guanosine <=> Guanine. Guanosine + Orthophosphate <=> Guanine + alpha-D-Ribose 1-phosphate (R02147, EC 2.4.2.1). Catalysed by purine-nucleoside phosphorylase: deoD; purine-nucleoside/S-methyl-5'-thioadenosine phosphorylase / adenosine deaminase: pgeF.
3. Guanine => Xanthine. Reaction R01676. No gene is listed for this step.
4. Xanthine => Urate. Reaction R02103 or R02107. No gene is listed for this step.

## Further reactions
* D-Ribose 5-phosphate => 5-Phospho-alpha-D-ribose 1-diphosphate. ATP + D-Ribose 5-phosphate <=> AMP + 5-Phospho-alpha-D-ribose 1-diphosphate (R01049, EC 2.7.6.1). Catalysed by ribose-phosphate pyrophosphokinase: D1345_00125, D1345_19325.
* 1-(5'-Phosphoribosyl)-5-amino-4-imidazolecarboxamide <=> 5-Amino-4-imidazolecarboxyamide. 1-(5'-Phosphoribosyl)-5-amino-4-imidazolecarboxamide + Diphosphate <=> 5-Amino-4-imidazolecarboxyamide + 5-Phospho-alpha-D-ribose 1-diphosphate (R04378, EC 2.4.2.7). Catalysed by adenine phosphoribosyltransferase: D1345_18780.
* Hypoxanthine => IMP. IMP + Diphosphate <=> Hypoxanthine + 5-Phospho-alpha-D-ribose 1-diphosphate (R01132, EC 2.4.2.8). Catalysed by hypoxanthine phosphoribosyltransferase: D1345_03075.
* Adenine <=> Deoxyadenosine. Deoxyadenosine + Orthophosphate <=> Adenine + 2-Deoxy-D-ribose 1-phosphate (R02557, EC 2.4.2.1). Catalysed by purine-nucleoside phosphorylase: deoD.
* dAMP <=> dADP. ATP + dAMP <=> ADP + dADP (R01547, EC 2.7.4.3). Catalysed by adenylate kinase: D1345_04260.
* dAMP <=> Deoxyadenosine. dAMP + H2O <=> Deoxyadenosine + Orthophosphate (R02088, EC 3.1.3.5). Catalysed by 5'-nucleotidase: D1345_22380; 5'-nucleotidase: D1345_14135; 5'/3'-nucleotidase: surE; 5'-nucleotidase / UDP-sugar diphosphatase: D1345_06990.
* Deoxyinosine <=> Hypoxanthine. Deoxyinosine + Orthophosphate <=> Hypoxanthine + 2-Deoxy-D-ribose 1-phosphate (R02748, EC 2.4.2.1). Catalysed by purine-nucleoside phosphorylase: deoD.
* AMP <=> Adenine. AMP + Diphosphate <=> Adenine + 5-Phospho-alpha-D-ribose 1-diphosphate (R00190, EC 2.4.2.7). Catalysed by adenine phosphoribosyltransferase: D1345_18780.
* Adenosine <=> AMP. ATP + Adenosine <=> ADP + AMP (R00185, EC 2.7.1.20). Catalysed by adenosine kinase: D1345_01510.
* Adenosine <=> Adenine. Adenosine + Orthophosphate <=> Adenine + alpha-D-Ribose 1-phosphate (R01561, EC 2.4.2.1). Catalysed by purine-nucleoside phosphorylase: deoD; purine-nucleoside/S-methyl-5'-thioadenosine phosphorylase / adenosine deaminase: pgeF.
* Xanthine => Xanthosine 5'-phosphate. Xanthosine 5'-phosphate + Diphosphate <=> Xanthine + 5-Phospho-alpha-D-ribose 1-diphosphate (R02142, EC 2.4.2.8). Catalysed by hypoxanthine phosphoribosyltransferase: D1345_03075.
* Xanthosine 5'-phosphate => Xanthosine. Xanthosine 5'-phosphate + H2O <=> Xanthosine + Orthophosphate (R02719, EC 3.1.3.5). Catalysed by 5'-nucleotidase: D1345_22380; 5'-nucleotidase: D1345_14135; 5'/3'-nucleotidase: surE; 5'-nucleotidase / UDP-sugar diphosphatase: D1345_06990.
* Xanthosine <=> Xanthine. Xanthosine + Orthophosphate <=> Xanthine + alpha-D-Ribose 1-phosphate (R02297, EC 2.4.2.1). Catalysed by purine-nucleoside phosphorylase: deoD.
* (S)-Ureidoglycolate <=> Urea + Glyoxylate. (S)-Ureidoglycolate <=> Glyoxylate + Urea (R00776, EC 4.3.2.3). Catalysed by ureidoglycolate lyase: D1345_00895.
* Urea => HCO3- + Ammonia. Urea + 2 H2O <=> HCO3- + 2 Ammonia (R13420, EC 3.5.1.5). Catalysed by urease subunit alpha: ureC (D1345_08920); urease subunit beta: D1345_08915; urease subunit gamma: ureA (D1345_08910).
* Carbamoyl phosphate => HCO3- + Ammonia. ATP + Ammonia + HCO3- <=> ADP + Carbamoyl phosphate + H2O (R00150, EC 2.7.2.2). Catalysed by carbamate kinase: arcC (D1345_18810).
* P1,P4-Bis(5'-adenosyl)tetraphosphate => ADP. P1,P4-Bis(5'-adenosyl)tetraphosphate + H2O <=> 2 ADP (R00125, EC 3.6.1.41). Catalysed by bis(5'-nucleosyl)-tetraphosphatase (symmetrical): D1345_19375.
* 3',5'-Cyclic AMP => AMP. 3',5'-Cyclic AMP + H2O <=> AMP (R00191, EC 3.1.4.53). Catalysed by 3',5'-cyclic-AMP phosphodiesterase: D1345_06350.
* ATP => dATP. ATP + Formate <=> dATP + CO2 + H2O (R11634, EC 1.1.98.6). Catalysed by ribonucleoside-triphosphate reductase (formate): D1345_02350.
* GMP => IMP. IMP + Ammonia + NADP+ <=> GMP + NADPH + H+ (R01134, EC 1.7.1.7). Catalysed by GMP reductase: D1345_09035.
* Guanine => GMP. GMP + Diphosphate <=> Guanine + 5-Phospho-alpha-D-ribose 1-diphosphate (R01229, EC 2.4.2.8). Catalysed by hypoxanthine phosphoribosyltransferase: D1345_03075.
* dGTP => dGMP. dGTP + H2O <=> dGMP + Diphosphate (R01855, EC 3.6.1.-). Catalysed by XTP/dITP diphosphohydrolase: rdgB (D1345_18055).
* dGMP <=> Deoxyguanosine. dGMP + H2O <=> Deoxyguanosine + Orthophosphate (R01968, EC 3.1.3.5). Catalysed by 5'-nucleotidase: D1345_22380; 5'-nucleotidase: D1345_14135; 5'/3'-nucleotidase: surE; 5'-nucleotidase / UDP-sugar diphosphatase: D1345_06990.
* dGMP <=> dGDP. ATP + dGMP <=> ADP + dGDP (R02090, EC 2.7.4.8). Catalysed by guanylate kinase: D1345_18770.
* N6-Succino-2-amino-2'-deoxyadenylate => dZMP. N6-Succino-2-amino-2'-deoxyadenylate <=> dZMP + Fumarate (R12851, EC 4.3.2.2). Catalysed by adenylosuccinate lyase: D1345_19105.
* dZMP => dZDP. dZMP + ATP <=> dZDP + ADP (R12852, EC 2.7.4.8). Catalysed by guanylate kinase: D1345_18770.
* dZDP => dZTP. dZDP + ATP <=> dZTP + ADP (R12853, EC 2.7.4.6). Catalysed by nucleoside-diphosphate kinase: D1345_16220.
* Deoxyguanosine <=> Guanine. Deoxyguanosine + Orthophosphate <=> Guanine + 2-Deoxy-D-ribose 1-phosphate (R01969, EC 2.4.2.1). Catalysed by purine-nucleoside phosphorylase: deoD.
* dGTP => Deoxyguanosine. dGTP + H2O <=> Deoxyguanosine + Triphosphate (R01856, EC 3.1.5.1). Catalysed by dGTPase: D1345_14090.
* GTP => Guanosine 3'-diphosphate 5'-triphosphate. ATP + GTP <=> AMP + Guanosine 3'-diphosphate 5'-triphosphate (R00429, EC 2.7.6.5). Catalysed by GTP pyrophosphokinase: D1345_03515; GTP diphosphokinase / guanosine-3',5'-bis(diphosphate) 3'-diphosphatase: D1345_18760, D1345_09450.
* Guanosine 3'-diphosphate 5'-triphosphate <=> Guanosine 3',5'-bis(diphosphate). Guanosine 3'-diphosphate 5'-triphosphate + H2O <=> Guanosine 3',5'-bis(diphosphate) + Orthophosphate (R03409, EC 3.6.1.11, 3.6.1.40). Catalysed by exopolyphosphatase / guanosine-5'-triphosphate,3'-diphosphate pyrophosphatase: ppx (D1345_17310).
* Guanosine 3',5'-bis(diphosphate) <=> GDP. Guanosine 3',5'-bis(diphosphate) + H2O <=> GDP + Diphosphate (R00336, EC 3.1.7.2). Catalysed by GTP diphosphokinase / guanosine-3',5'-bis(diphosphate) 3'-diphosphatase: D1345_18760, D1345_09450.
* GTP => dGTP. GTP + Formate <=> dGTP + CO2 + H2O (R11633, EC 1.1.98.6). Catalysed by ribonucleoside-triphosphate reductase (formate): D1345_02350.
* IDP <=> ITP. ATP + IDP <=> ADP + ITP (R00722, EC 2.7.4.6). Catalysed by nucleoside-diphosphate kinase: D1345_16220.
* ITP => IMP. ITP + H2O <=> IMP + Diphosphate (R00720, EC 3.6.1.66). Catalysed by XTP/dITP diphosphohydrolase: rdgB.
* ADP-ribose => D-Ribose 5-phosphate. ADP-ribose + H2O <=> AMP + D-Ribose 5-phosphate (R01054, EC 3.6.1.13, 3.6.1.-). Catalysed by ADP-ribose diphosphatase: D1345_14950.
* alpha-D-Ribose 1-phosphate <=> D-Ribose 5-phosphate (R01057, EC 5.4.2.2, 5.4.2.7). Catalysed by phosphopentomutase: D1345_03530; phosphomannomutase / phosphoglucomutase: D1345_11600.
* XTP => Xanthosine 5'-phosphate. XTP + H2O <=> Xanthosine 5'-phosphate + Diphosphate (R02720, EC 3.6.1.66). Catalysed by XTP/dITP diphosphohydrolase: rdgB.
* dIDP <=> dITP. ATP + dIDP <=> ADP + dITP (R03530, EC 2.7.4.6). Catalysed by nucleoside-diphosphate kinase: D1345_16220.
* dITP => 2'-Deoxyinosine 5'-phosphate. dITP + H2O <=> 2'-Deoxyinosine 5'-phosphate + Diphosphate (R03531, EC 3.6.1.66). Catalysed by XTP/dITP diphosphohydrolase: rdgB.
* 2',3'-Cyclic AMP => 3'-AMP. 2',3'-Cyclic AMP + H2O <=> 3'-AMP (R03537, EC 3.1.4.16). Catalysed by 2',3'-cyclic-nucleotide 2'-phosphodiesterase / 3'-nucleotidase: D1345_22545.
* 3'-AMP => Adenosine. 3'-AMP + H2O <=> Adenosine + Orthophosphate (R01562, EC 3.1.3.6). Catalysed by 2',3'-cyclic-nucleotide 2'-phosphodiesterase / 3'-nucleotidase: D1345_22545; 5'/3'-nucleotidase: surE.
* 2',3'-Cyclic GMP => Guanosine 3'-phosphate. 2',3'-Cyclic GMP + H2O <=> Guanosine 3'-phosphate (R05135, EC 3.1.4.16). Catalysed by 2',3'-cyclic-nucleotide 2'-phosphodiesterase / 3'-nucleotidase: D1345_22545.
* Guanosine 3'-phosphate => Guanosine. Guanosine 3'-phosphate + H2O <=> Guanosine + Orthophosphate (R02148, EC 3.1.3.6). Catalysed by 2',3'-cyclic-nucleotide 2'-phosphodiesterase / 3'-nucleotidase: D1345_22545; 5'/3'-nucleotidase: surE.
* Sulfate => Adenylyl sulfate. ATP + Sulfate <=> Diphosphate + Adenylyl sulfate (R00529, EC 2.7.7.4). Catalysed by sulfate adenylyltransferase subunit 1: cysN (D1345_11940); sulfate adenylyltransferase subunit 2: cysD (D1345_11945).

This pathway is Purine metabolism - Chromobacterium rhizoryzae.
KEGG pathway crz00230
Class: Metabolism > Nucleotide metabolism

## Modules complete in this genome
* De novo purine biosynthesis, PRPP + glutamine => IMP (M00048)
* Adenine ribonucleotide biosynthesis, IMP => ADP,ATP (M00049)
* Guanine ribonucleotide biosynthesis, IMP => GDP,GTP (M00050)
* Deoxyribonucleotide biosynthesis, ADP/GDP/CDP/UDP => dATP/dGTP/dCTP/dUTP (M00053)
* PRPP biosynthesis, ribose-5P => PRPP (M00005)
